# Nucleotide metabolism > pyrimidines > phosphotransfers

Organism: Allium sativum
Source: MapMan bin assignment (PLAZA 5.0)

Nucleotide metabolism > pyrimidines > phosphotransfers > uridylate kinase (7):
- Asa8G00033
- Asa6G00049
- Asa5G03683
- Asa0G04766
- Asa5G04335
- Asa0G05551
- Asa5G04333

Nucleotide metabolism > pyrimidines > phosphotransfers > plastidial UMP kinase (PUMPKIN) (1):
Asa7G04646

Identifier: 6.2.3
Parent bin: Nucleotide metabolism > pyrimidines
Child terms with annotated genes: Nucleotide metabolism > pyrimidines > phosphotransfers > uridylate kinase (7); Nucleotide metabolism > pyrimidines > phosphotransfers > plastidial UMP kinase (PUMPKIN) (1)
